Organism: Photorhabdus stackebrandtii. Proteins placed by automatic annotation (unreviewed entries).

Member: phosphatidylglycerol--prolipoprotein diacylglyceryl transferase (EC 2.5.1.145). Genes: lgt (C5470_01495, A0A7X5QIU8)
  L-cysteinyl-[prolipoprotein] + a 1,2-diacyl-sn-glycero-3-phospho-(1'-sn-glycerol) = an S-1,2-diacyl-sn-glyceryl-L-cysteinyl-[prolipoprotein] + sn-glycerol 1-phosphate + H(+) [RHEA:56712]

Pathway: lipoprotein biosynthesis (diacylglyceryl transfer) (protein modification) in Photorhabdus stackebrandtii.
